Organism: Desulforamulus aeronauticus DSM 10349. Proteins placed by automatic annotation (unreviewed entries).

Sub-pathway: CoA from (R)-pantothenate
Step 1 of 5: pantothenate kinase (EC 2.7.1.33). Genes: coaX (SAMN02745123_03713, A0A1M6WPL2)
  (R)-pantothenate + ATP = (R)-4'-phosphopantothenate + ADP + H(+) [RHEA:16373]
Step 3 of 5: phosphopantothenoylcysteine decarboxylase (EC 4.1.1.36); phosphopantothenate--cysteine ligase (CTP) (EC 6.3.2.5). Genes: coaBC (SAMN02745123_00176, A0A1M6NK49)
  N-[(R)-4-phosphopantothenoyl]-L-cysteine + H(+) = (R)-4'-phosphopantetheine + CO2 [RHEA:16793]
  (R)-4'-phosphopantothenate + L-cysteine + CTP = N-[(R)-4-phosphopantothenoyl]-L-cysteine + CMP + diphosphate + H(+) [RHEA:19397]
Step 4 of 5: pantetheine-phosphate adenylyltransferase (EC 2.7.7.3). Genes: coaD (SAMN02745123_03466, A0A1M6W543)
  (R)-4'-phosphopantetheine + ATP + H(+) = 3'-dephospho-CoA + diphosphate [RHEA:19801]
Step 5 of 5: dephospho-CoA kinase (EC 2.7.1.24). Genes: coaE (SAMN02745123_00407, A0A1M6P1Q3)
  3'-dephospho-CoA + ATP = ADP + CoA + H(+) [RHEA:18245]

Pathway: coenzyme A biosynthesis (cofactor biosynthesis) in Desulforamulus aeronauticus DSM 10349.
